MapMan bin: RNA processing > RNA modification > tRNA methylation > tRNA uridine-methyltransferase (TRM2)
Species: Sorghum bicolor
Database: MapMan bin assignment (PLAZA 5.0)
Identifier: 16.5.7.7
Parent bin: RNA processing > RNA modification > tRNA methylation

Genes assigned to this bin (2):
- LOC8080240 (zinc finger CCCH domain-containing protein 24)
- LOC8084349 (uncharacterized RNA methyltransferase BH0687)
